DNA damage response > homologous recombination repair (HR) > single-strand annealing (SSA) pathway
Brassica napus, MapMan bin assignment (PLAZA 5.0)

Identifier: 14.3.8
Parent bin: DNA damage response > homologous recombination repair (HR)
Child terms with annotated genes: DNA damage response > homologous recombination repair (HR) > single-strand annealing (SSA) pathway > protein factor (RAD51B) (2); DNA damage response > homologous recombination repair (HR) > single-strand annealing (SSA) pathway > protein factor (RAD51D) (2); DNA damage response > homologous recombination repair (HR) > single-strand annealing (SSA) pathway > protein factor (XRCC2) (2)

DNA damage response > homologous recombination repair (HR) > single-strand annealing (SSA) pathway > protein factor (RAD51B) (2):
- A04p21650
- C04p57770

DNA damage response > homologous recombination repair (HR) > single-strand annealing (SSA) pathway > protein factor (RAD51D) (2):
- A08p35470
- C08p03340

DNA damage response > homologous recombination repair (HR) > single-strand annealing (SSA) pathway > protein factor (XRCC2) (2):
- A09p08680
- C09p09780
